Nutrient uptake > metal homeostasis > iron > iron storage > non-haem ferritin
Cardamine hirsuta, MapMan bin assignment (PLAZA 5.0)

Identifier: 25.4.2.4.1
Parent bin: Nutrient uptake > metal homeostasis > iron > iron storage

Genes assigned to this bin (5):
CARHR135380, CARHR083210, CARHR211950, CARHR085630, CARHR166170
